KBase model GCF_001439585.2: Lysine degradation
Organism: Aneurinibacillus sp. XH2
4 reactions and 8 genes.
The model file names no subsystems; reactions are grouped by the subsystem or pathway that their identifiers have in BiGG, VMH, KEGG or MetaCyc, so a group may be only a fragment of its pathway.

1. L-lysine carboxy-lyase (cadaverine-forming), EC 4.1.1.18
   L-Lysine + H+ → CO2 + Cadaverine  (cytosol)
   Genes: ACH33_RS06525

2. 6-Amino-2-oxohexanoate cyclation
   2-Oxo-6-aminocaproate → H2O + H+ + delta1-Piperideine-2-carboxylate  (cytosol)

3. L-Lysine 2,3-aminomutase, EC 5.4.3.2
   L-Lysine ⇌ L-beta-Lysine  (cytosol)
   Genes: ACH33_RS16680

4. Butanoyl-CoA:(acceptor) 2,3-oxidoreductase, EC 1.3.1.44, 1.3.8.1
   NADH + H+ + Crotonyl-CoA → NAD + Butyryl-CoA  (cytosol)
   Genes: ACH33_RS01290 and ACH33_RS00100 and ACH33_RS01285 and ACH33_RS05550 and ACH33_RS15640 and ACH33_RS10890

Genes: ACH33_RS06525, ACH33_RS16680, ACH33_RS01290, ACH33_RS00100, ACH33_RS01285, ACH33_RS05550, ACH33_RS15640, ACH33_RS10890